Lipid metabolism > sphingolipid biosynthesis > sphingoid long-chain base kinase
Cucumis sativus L., MapMan bin assignment (PLAZA 5.0)

Identifier: 5.4.8
Parent bin: Lipid metabolism > sphingolipid biosynthesis

Genes assigned to this bin (1):
- CsaV3_5G029250
